Coenzyme metabolism > iron-sulfur cluster assembly machinery > mitochondrial ISC system > assembly phase > cysteine desulfurase (NFS1)
Saccharum spontaneum, MapMan bin assignment (PLAZA 5.0)

Identifier: 7.11.2.1.1
Parent bin: Coenzyme metabolism > iron-sulfur cluster assembly machinery > mitochondrial ISC system > assembly phase

Genes assigned to this bin (2):
- Sspon.02G0038730-2C
- Sspon.02G0038730-1B
